L-threonine biosynthesis in Phytophthora cactorum

Class: Amino-acid biosynthesis. Proteins placed by automatic annotation (unreviewed entries).

Sub-pathway: L-threonine from L-aspartate
Step 1 of 5: aspartate kinase (EC 2.7.2.4). Genes: PC110_g11809 (A0A329S5E8)
  L-aspartate + ATP = 4-phospho-L-aspartate + ADP [RHEA:23776]
Step 1 of 5: aspartate kinase (EC 2.7.2.4); homoserine dehydrogenase (EC 1.1.1.3). Genes: PC110_g16069 (A0A329RTG9)
  L-aspartate + ATP = 4-phospho-L-aspartate + ADP [RHEA:23776]
  L-homoserine + NADP(+) = L-aspartate 4-semialdehyde + NADPH + H(+) [RHEA:15761]
Step 2 of 5: aspartate-semialdehyde dehydrogenase (EC 1.2.1.11). Genes: PC110_g18817 (A0A329RJE6)
  L-aspartate 4-semialdehyde + phosphate + NADP(+) = 4-phospho-L-aspartate + NADPH + H(+) [RHEA:24284]
Step 3 of 5: homoserine dehydrogenase (EC 1.1.1.3). Genes: PC110_g10366 (A0A329S945)
  L-homoserine + NADP(+) = L-aspartate 4-semialdehyde + NADPH + H(+) [RHEA:15761]
Step 4 of 5: homoserine kinase (EC 2.7.1.39). Genes: PC110_g18732 (A0A329RJG9)
  L-homoserine + ATP = O-phospho-L-homoserine + ADP + H(+) [RHEA:13985]

Not placed at a step:
Other members. Genes: PC110_g13498 (A0A329S070)
